Organism: Phaeodactylum tricornutum CCAP 1055/1. Proteins placed by automatic annotation (unreviewed entries).

Other members. Genes: PHATRDRAFT_50741 (B7FTA7), PHATRDRAFT_45638 (B7FYC8)

Pathway: tetrahydrobiopterin biosynthesis (cofactor biosynthesis) in Phaeodactylum tricornutum CCAP 1055/1.
